A KEGG organism pathway
Organism: Felis catus (domestic cat) (Eukaryotes > Animals > Mammals > Carnivora)
Derived from the reference map by orthology, which does not show that the pathway is active here.

Interactions and regulation (reference wiring, genes placed by orthology)
  CRB2/CRB1 binds CRB2/CRB1.
  CDH1 binds CDH1.
  PARD3 binds PARD6A/PARD6G/PARD6B.
  PARD6A/PARD6G/PARD6B binds PRKCZ/PRKCI.
  PATJ binds PALS1.
  PALS1 binds AMOT.
  AMOT binds YAP1/WWTR1.
  WTIP/LIMD1/AJUBA inhibits SAV1 and LATS1/LATS2.
  LATS1/LATS2 inhibits YAP1/WWTR1 by phosphorylation.
  The complex of LLGL1/LLGL2 + SCRIB + DLG1 group (DLG1, DLG2, DLG3, DLG4, DLG5) indirectly inhibits YAP1/WWTR1.
  The complex of WWC1 + NF2 + FRMD1/FRMD6 indirectly activates STK3.
  STK3 activates LATS1/LATS2 and MOB1A/MOB1B by phosphorylation.
  FBXW11/BTRC inhibits YAP1/WWTR1.
  CSNK1D/CSNK1E inhibits YAP1/WWTR1.
  The complex of YAP1/WWTR1 + TP73 induces expression of BBC3.
  The complex of YAP1/WWTR1 + TEAD2 group (TEAD2, TEAD4, TEAD1, TEAD3) induces expression of CCN2 and GLI2.
  TGFB1/TGFB2/TGFB3 activates TGFBR1/TGFBR2.
  TGFBR1/TGFBR2 activates SMAD2/SMAD3 by phosphorylation.
  SMAD2/SMAD3 activates BMPR1A/BMPR1B/BMPR2 and SMAD1 by phosphorylation.
  SMAD2/SMAD3 binds SMAD4.
  BMPR1A/BMPR1B/BMPR2 activates SMAD1 by phosphorylation.
  SMAD1 binds SMAD4.
  The complex of SMAD7 + YAP1 inhibits TGFBR1/TGFBR2 and SMAD2/SMAD3.
  RASSF6 inhibits STK3.
  RASSF1 activates STK3.
  PPP2CA group (PPP2CA, PPP2CB, PPP2R1A, PPP2R1B, PPP2R2D, PPP2R2A, PPP2R2B, PPP2R2C) inhibits STK3 by dephosphorylation.
  PPP2CA group activates YAP1/WWTR1 by dephosphorylation.
  The complex of PPP1CC/PPP1CB/PPP1CA + TP53BP2 activates YAP1/WWTR1 by dephosphorylation.
  YAP1/WWTR1 induces expression of AREG, BIRC5, AFP/101095098 [AFP], ITGB2 and FGF1.
  The complex of SMAD4 + YAP1/WWTR1 + SMAD2/SMAD3 induces expression of SMAD7, SERPINE1 and CCN2.
  BMP2 group (BMP2, BMP4, BMP5, BMP6, BMP7, BMP8A, BMP8B, GDF5, GDF6, GDF7, AMH, 111559734 [BMP7]) activates BMPR1A/BMPR1B/BMPR2.
  WNT1 group (WNT1, WNT2, WNT2B, WNT3, WNT3A, WNT4, WNT5B, WNT5A, WNT6, WNT7A, WNT7B, WNT8A, WNT8B, WNT9B, WNT9A, WNT10A, WNT10B, WNT11, WNT16) activates FZD1 group (FZD1, FZD7, FZD2, FZD3, FZD4, FZD8, FZD5, FZD6, FZD9, FZD10).
  FZD1 group activates DVL2/DVL1/DVL3.
  The complex of CSNK1D/CSNK1E + DVL2/DVL1/DVL3 inhibits GSK3B.
  GSK3B inhibits the complex of CTNNB1 + APC/APC2 + AXIN1/AXIN2 by phosphorylation.
  The complex of WWTR1 + YWHAQ group (YWHAQ, YWHAZ, YWHAB, YWHAE, YWHAG, YWHAH) inhibits CSNK1D/CSNK1E.
  CTNNB1 activates TCF7 group (TCF7, TCF7L1, TCF7L2, LEF1).
  The complex of SMAD1 + SMAD4 + YAP1 induces expression of ID1 and ID2.
  The complex of TCF7 group + TEAD2 group + YAP1 induces expression of AXIN1/AXIN2, NKD2/NKD1, MYC, CCND1/CCND2/CCND3, SOX2, SNAI2 and BIRC2/BIRC5/101083444 [BIRC2_3].
  ACTG1/ACTB indirectly activates STK3.
  CTNNA1/CTNNA2/CTNNA3 activates YWHAQ group.
  YWHAQ group binds YAP1/WWTR1.

Genes
  CRB2 (101088123): protein crumbs homolog 2 isoform X1 [K16681]
  CRB1 (101092328): LOW QUALITY PROTEIN: protein crumbs homolog 1 [K16681]
  PARD3 (101100223): partitioning defective 3 homolog isoform X1 [K04237]
  PARD6A (101101605): partitioning defective 6 homolog alpha isoform X1 [K06093]
  PARD6G (105261071): partitioning defective 6 homolog gamma [K06093]
  PARD6B (101081032): partitioning defective 6 homolog beta [K06093]
  PRKCZ (101087851): protein kinase C zeta type isoform X2 [K18952; EC 2.7.11.13]
  PRKCI (101087000): protein kinase C iota type [K06069; EC 2.7.11.13]
  PATJ (101098731): LOW QUALITY PROTEIN: inaD-like protein [K06092]
  PALS1 (101090946): MAGUK p55 subfamily member 5 [K06091]
  AMOT (101096706): LOW QUALITY PROTEIN: angiomotin [K16819]
  YAP1 (101101408): LOW QUALITY PROTEIN: transcriptional coactivator YAP1 [K16687]
  WWTR1 (101100243): WW domain-containing transcription regulator protein 1 [K16820]
  CDH1 (101095391): cadherin-1 [K05689]
  WTIP (101082110): Wilms tumor protein 1-interacting protein [K16682]
  LIMD1 (101092500): LIM domain-containing protein 1 isoform X1 [K16682]
  AJUBA (101092118): LIM domain-containing protein ajuba [K16682]
  NF2 (101087787): merlin isoform X3 [K16684]
  WWC1 (101092738): protein KIBRA isoform X1 [K16685]
  FRMD1 (101081897): FERM domain-containing protein 1 isoform X6 [K16821]
  FRMD6 (101097070): FERM domain-containing protein 6 isoform X4 [K16822]
  SAV1 (101096154): protein salvador homolog 1 [K16686]
  STK3 (101081440): serine/threonine-protein kinase 3 isoform X1 [K04412]
  RASSF6 (101081541): ras association domain-containing protein 6 isoform X1 [K09854]
  RASSF1 (101094657): ras association domain-containing protein 1 isoform X3 [K09850]
  PPP2CA (101099271): serine/threonine-protein phosphatase 2A catalytic subunit alpha isoform [K04382; EC 3.1.3.16]
  PPP2CB (101094667): serine/threonine-protein phosphatase 2A catalytic subunit beta isoform [K04382; EC 3.1.3.16]
  PPP2R1A (101083726): serine/threonine-protein phosphatase 2A 65 kDa regulatory subunit A alpha isoform [K03456]
  PPP2R1B (101081075): serine/threonine-protein phosphatase 2A 65 kDa regulatory subunit A beta isoform isoform X1 [K03456]
  PPP2R2D (101086093): serine/threonine-protein phosphatase 2A 55 kDa regulatory subunit B delta isoform [K04354]
  PPP2R2A (101099546): serine/threonine-protein phosphatase 2A 55 kDa regulatory subunit B alpha isoform isoform X1 [K04354]
  PPP2R2B (101084083): serine/threonine-protein phosphatase 2A 55 kDa regulatory subunit B beta isoform isoform X1 [K04354]
  PPP2R2C (101091784): protein phosphatase 2, regulatory subunit B, gamma isoform X2 [K04354]
  LATS1 (101081470): serine/threonine-protein kinase LATS1 isoform X1 [K08791; EC 2.7.11.1]
  LATS2 (101093824): serine/threonine-protein kinase LATS2 isoform X1 [K08791; EC 2.7.11.1]
  MOB1A (101099872): MOB kinase activator 1A isoform X1 [K06685]
  MOB1B (101084106): MOB kinase activator 1B isoform X1 [K06685]
  PPP1CC (101100922): serine/threonine-protein phosphatase PP1-gamma catalytic subunit [K06269; EC 3.1.3.16]
  PPP1CB (101092932): serine/threonine-protein phosphatase PP1-beta catalytic subunit [K06269; EC 3.1.3.16]
  PPP1CA (109492306): serine/threonine-protein phosphatase PP1-alpha catalytic subunit [K06269; EC 3.1.3.16]
  TP53BP2 (101083477): apoptosis-stimulating of p53 protein 2 isoform X3 [K16823]
  LLGL1 (101086763): lethal(2) giant larvae protein homolog 1 isoform X1 [K06094]
  LLGL2 (101100607): lethal(2) giant larvae protein homolog 2 isoform X1 [K06094]
  SCRIB (101092000): protein scribble homolog isoform X1 [K16175]
  DLG1 (101084051): disks large homolog 1 isoform X4 [K12076]
  DLG2 (101097912): disks large homolog 2 isoform X17 [K12075]
  DLG3 (101088910): disks large homolog 3 isoform X5 [K21098]
  DLG4 (101093902): disks large homolog 4 isoform X10 [K11828]
  DLG5 (101093803): disks large homolog 5 isoform X1 [K24050]
  CSNK1D (101091915): casein kinase I isoform X2 [K08959; EC 2.7.11.1]
  CSNK1E (101101321): casein kinase I isoform X1 [K08960; EC 2.7.11.1]
  FBXW11 (101094156): F-box/WD repeat-containing protein 11 isoform X4 [K03362]
  BTRC (101097596): F-box/WD repeat-containing protein 1A isoform X1 [K03362]
  TP73 (101088009): tumor protein p73 isoform X1 [K10148]
  BBC3 (111558033): bcl-2-binding component 3 [K10132]
  TEAD2 (101098180): transcriptional enhancer factor TEF-4 isoform X1 [K09448]
  TEAD4 (101089948): transcriptional enhancer factor TEF-3 isoform X1 [K09448]
  TEAD1 (101093890): transcriptional enhancer factor TEF-1 isoform X1 [K09448]
  TEAD3 (101090266): transcriptional enhancer factor TEF-5 [K09448]
  CCN2 (101094598): connective tissue growth factor [K06827]
  GLI2 (101101401): zinc finger protein GLI2 [K16798]
  AREG (101081041): amphiregulin [K09782]
  BIRC5 (493835): baculoviral IAP repeat-containing protein 5 [K08731]
  AFP (101082056): alpha-fetoprotein [K16144]
  101095098: alpha-fetoprotein-like isoform X1 [K16144]
  ITGB2 (101087258): integrin beta-2 [K06464]
  FGF1 (101082206): fibroblast growth factor 1 isoform X1 [K18496]
  TGFB1 (768263): transforming growth factor beta-1 isoform X2 [K13375]
  TGFB2 (101093414): transforming growth factor beta-2 isoform X2 [K13376]
  TGFB3 (101098469): transforming growth factor beta-3 isoform X1 [K13377]
  TGFBR1 (101094057): TGF-beta receptor type-1 isoform X1 [K04674; EC 2.7.11.30]
  TGFBR2 (101091725): TGF-beta receptor type-2 [K04388; EC 2.7.11.30]
  SMAD7 (101088277): mothers against decapentaplegic homolog 7 isoform X1 [K19631]
  SMAD2 (101087179): mothers against decapentaplegic homolog 2 isoform X1 [K04500]
  SMAD3 (101101387): mothers against decapentaplegic homolog 3 [K23605]
  SMAD4 (101093650): mothers against decapentaplegic homolog 4 isoform X1 [K04501]
  SERPINE1 (100127105): plasminogen activator inhibitor 1 [K03982]
  BMP2 (100301987): bone morphogenetic protein 2 [K21283]
  BMP4 (101100311): bone morphogenetic protein 4 isoform X2 [K04662]
  BMP5 (101097318): bone morphogenetic protein 5 [K04663]
  BMP6 (101098870): bone morphogenetic protein 6 [K16620]
  BMP7 (101094168): LOW QUALITY PROTEIN: bone morphogenetic protein 7 [K16621]
  111559734: bone morphogenetic protein 7-like [K16621]
  BMP8A (101089375): LOW QUALITY PROTEIN: bone morphogenetic protein 8A [K16622]
  BMP8B (102901566): bone morphogenetic protein 8B isoform X1 [K16622]
  GDF5 (101081533): growth/differentiation factor 5 isoform X1 [K04664]
  GDF6 (111558542): growth/differentiation factor 6 [K20012]
  GDF7 (111559870): growth/differentiation factor 7 [K20013]
  AMH (101080263): muellerian-inhibiting factor [K04665]
  BMPR1A (101089548): bone morphogenetic protein receptor type-1A [K04673; EC 2.7.11.30]
  BMPR1B (101082489): bone morphogenetic protein receptor type-1B isoform X3 [K13578; EC 2.7.11.30]
  BMPR2 (101096338): bone morphogenetic protein receptor type-2 [K04671; EC 2.7.11.30]
  SMAD1 (101085713): mothers against decapentaplegic homolog 1 [K04676]
  ID1 (101097058): DNA-binding protein inhibitor ID-1 [K04680]
  ID2 (101090256): DNA-binding protein inhibitor ID-2 [K17693]
  WNT1 (101094190): proto-oncogene Wnt-1 [K03209]
  WNT2 (493672): protein Wnt-2 precursor [K00182]
  WNT2B (101080904): protein Wnt-2b [K00182]
  WNT3 (101088533): proto-oncogene Wnt-3 [K00312]
  WNT3A (101080607): protein Wnt-3a [K00312]
  WNT4 (101095185): protein Wnt-4 isoform X1 [K00408]
  WNT5B (101085809): protein Wnt-5b [K00444]
  WNT5A (101080694): protein Wnt-5a isoform X1 [K00444]
  WNT6 (101099392): protein Wnt-6 [K00445]
  WNT7A (101083664): protein Wnt-7a [K00572]
  WNT7B (101095592): protein Wnt-7b isoform X1 [K00572]
  WNT8A (101089489): protein Wnt-8a [K00714]
  WNT8B (101096357): protein Wnt-8b [K00714]
  WNT9B (101080844): LOW QUALITY PROTEIN: protein Wnt-9b [K01064]
  WNT9A (111560436): protein Wnt-9a isoform X1 [K01064]
  WNT10A (101092455): protein Wnt-10a [K01357]
  WNT10B (101093948): protein Wnt-10b [K01357]
  WNT11 (101100080): protein Wnt-11 [K01384]
  WNT16 (101090252): protein Wnt-16 [K01558]
  FZD1 (101082735): frizzled-1 [K02432]
  FZD7 (101087255): frizzled-7 [K02432]
  FZD2 (101085253): frizzled-2 [K02235]
  FZD3 (101095250): frizzled-3 isoform X1 [K02329]
  FZD4 (101093710): frizzled-4 isoform X1 [K02354]
  FZD8 (101101229): frizzled-8 [K02375]
  FZD5 (101097508): frizzled-5 [K02375]
  FZD6 (101101443): frizzled-6 [K02376]
  FZD9 (101087697): frizzled-9 [K02842]
  FZD10 (101081169): frizzled-10 [K02842]
  DVL2 (101094385): segment polarity protein dishevelled homolog DVL-2 isoform X1 [K02353]
  DVL1 (101084782): segment polarity protein dishevelled homolog DVL-1 isoform X1 [K02353]
  DVL3 (101095675): segment polarity protein dishevelled homolog DVL-3 isoform X2 [K02353]
  YWHAQ (101088481): 14-3-3 protein theta [K16197]
  YWHAZ (100127113): 14-3-3 protein zeta/delta [K16197]
  YWHAB (101091685): 14-3-3 protein beta/alpha [K16197]
  YWHAE (101101425): 14-3-3 protein epsilon isoform X1 [K06630]
  YWHAG (101084156): 14-3-3 protein gamma [K16198]
  YWHAH (101099908): 14-3-3 protein eta [K16198]
  GSK3B (101081660): glycogen synthase kinase-3 beta isoform X2 [K03083; EC 2.7.11.26]
  CTNNB1 (101097342): catenin beta-1 isoform X1 [K02105]
  APC (101096138): adenomatous polyposis coli protein isoform X5 [K02085]
  APC2 (101097211): adenomatous polyposis coli protein 2 isoform X1 [K02085]
  AXIN1 (101088804): axin-1 isoform X1 [K02157]
  AXIN2 (101093061): axin-2 isoform X1 [K04385]
  NKD2 (101081447): protein naked cuticle homolog 2 [K03213]
  NKD1 (101096624): protein naked cuticle homolog 1 isoform X1 [K03213]
  TCF7 (101098768): transcription factor 7 isoform X1 [K02620]
  TCF7L1 (101089850): transcription factor 7-like 1 isoform X1 [K04490]
  TCF7L2 (101095618): transcription factor 7-like 2 isoform X1 [K04491]
  LEF1 (101088077): lymphoid enhancer-binding factor 1 isoform X2 [K04492]
  MYC (100379628): myc proto-oncogene protein [K04377]
  CCND1 (100037407): G1/S-specific cyclin-D1 [K04503]
  CCND2 (101090950): G1/S-specific cyclin-D2 [K10151]
  CCND3 (101101311): G1/S-specific cyclin-D3 isoform X1 [K10152]
  SOX2 (100379629): transcription factor SOX-2 [K16796]
  SNAI2 (101090987): zinc finger protein SNAI2 isoform X1 [K05706]
  101083444: baculoviral IAP repeat-containing protein 3 [K16060]
  BIRC2 (101101663): baculoviral IAP repeat-containing protein 2 [K16060]
  ACTG1 (100144392): actin, cytoplasmic 2 [K05692]
  ACTB (101098507): actin, cytoplasmic 1 [K05692]
  CTNNA1 (101089324): catenin alpha-1 [K05691]
  CTNNA2 (101088568): catenin alpha-2 isoform X1 [K05691]
  CTNNA3 (101086346): catenin alpha-3 [K05691]

This pathway is Hippo signaling pathway - Felis catus (domestic cat).
KEGG pathway fca04390
Class: Environmental Information Processing > Signal transduction

Hippo signaling is an evolutionarily conserved signaling pathway that controls organ size from flies to humans. In humans and mice, the pathway consists of the MST1 and MST2 kinases, their cofactor Salvador and LATS1 and LATS2. In response to high cell densities, activated LATS1/2 phosphorylates the transcriptional coactivators YAP and TAZ, promoting its cytoplasmic localization, leading to cell apoptosis and restricting organ size overgrowth. When the Hippo pathway is inactivated at low cell density, YAP/TAZ translocates into the nucleus to bind to the transcription enhancer factor (TEAD/TEF) family of transcriptional factors to promote cell growth and proliferation. YAP/TAZ also interacts with other transcriptional factors or signaling molecules, by which Hippo pathway-mediated processes are interconnected with those of other key signaling cascades, such as those mediated by TGF-beta and Wnt growth factors.
